Organism: Spirodela polyrhiza
Source: MapMan bin assignment (MapMan store resource 545)

Genes assigned to this bin (1):
- spipo11g0036700

MapMan bin: Protein translocation > mitochondrion > inner mitochondrion membrane TIM22 insertion system > component Tim13
Identifier: 23.2.4.5
Parent bin: Protein translocation > mitochondrion > inner mitochondrion membrane TIM22 insertion system
